UMP biosynthesis via de novo pathway in Bifidobacterium thermophilum RBL67

Class: Pyrimidine metabolism. Proteins placed by automatic annotation (unreviewed entries).

Sub-pathway: (S)-dihydroorotate from bicarbonate
Step 1 of 3: carbamoyl-phosphate synthase (glutamine-hydrolyzing) (EC 6.3.5.5); glutaminase (EC 3.5.1.2). Genes: carA (D805_1167, M4RGX2)
  hydrogencarbonate + L-glutamine + 2 ATP + H2O = carbamoyl phosphate + L-glutamate + 2 ADP + phosphate + 2 H(+) [RHEA:18633]
  L-glutamine + H2O = L-glutamate + NH4(+) [RHEA:15889]
Step 1 of 3: carbamoyl-phosphate synthase (glutamine-hydrolyzing) (EC 6.3.5.5); carbamoyl-phosphate synthase (ammonia) (EC 6.3.4.16). Genes: carB (D805_1166, M4RFV1)
  hydrogencarbonate + L-glutamine + 2 ATP + H2O = carbamoyl phosphate + L-glutamate + 2 ADP + phosphate + 2 H(+) [RHEA:18633]
  hydrogencarbonate + NH4(+) + 2 ATP = carbamoyl phosphate + 2 ADP + phosphate + 2 H(+) [RHEA:18029]
Step 2 of 3: aspartate carbamoyltransferase (EC 2.1.3.2). Genes: pyrB (D805_1094, M4RCX4)
  carbamoyl phosphate + L-aspartate = N-carbamoyl-L-aspartate + phosphate + H(+) [RHEA:20013]

Sub-pathway: UMP from orotate
Step 1 of 2: orotate phosphoribosyltransferase (EC 2.4.2.10). Genes: pyrE (D805_1088, M4RCZ5)
  orotidine 5'-phosphate + diphosphate = orotate + 5-phospho-alpha-D-ribose 1-diphosphate [RHEA:10380]
Step 2 of 2: orotidine-5'-phosphate decarboxylase (EC 4.1.1.23). Genes: pyrF (D805_1091, M4RFL7), D805_1165 (M4RSD6)
  orotidine 5'-phosphate + H(+) = UMP + CO2 [RHEA:11596]

Not placed at a step:
Member. Genes: pyrD (D805_1089, M4RCW9)
  (S)-dihydroorotate + A = orotate + AH2 [RHEA:18073]
